MapMan bin: RNA biosynthesis > DNA-dependent RNA polymerase (Pol) complexes > Pol I-V shared regulatory components
Species: Arabidopsis thaliana
Database: MapMan bin assignment (PLAZA 5.0)
Identifier: 15.1.6
Parent bin: RNA biosynthesis > DNA-dependent RNA polymerase (Pol) complexes
Child terms with annotated genes: RNA biosynthesis > DNA-dependent RNA polymerase (Pol) complexes > Pol I-V shared regulatory components > subunit 3 (2); RNA biosynthesis > DNA-dependent RNA polymerase (Pol) complexes > Pol I-V shared regulatory components > subunit 12 (2); RNA biosynthesis > DNA-dependent RNA polymerase (Pol) complexes > Pol I-V shared regulatory components > subunit 4 (1); RNA biosynthesis > DNA-dependent RNA polymerase (Pol) complexes > Pol I-V shared regulatory components > subunit 5 (5); RNA biosynthesis > DNA-dependent RNA polymerase (Pol) complexes > Pol I-V shared regulatory components > subunit 6 (2); RNA biosynthesis > DNA-dependent RNA polymerase (Pol) complexes > Pol I-V shared regulatory components > subunit 7 (4); RNA biosynthesis > DNA-dependent RNA polymerase (Pol) complexes > Pol I-V shared regulatory components > subunit 8 (2); RNA biosynthesis > DNA-dependent RNA polymerase (Pol) complexes > Pol I-V shared regulatory components > subunit 9 (2); RNA biosynthesis > DNA-dependent RNA polymerase (Pol) complexes > Pol I-V shared regulatory components > subunit 10 (2); RNA biosynthesis > DNA-dependent RNA polymerase (Pol) complexes > Pol I-V shared regulatory components > subunit 11 (2)

RNA biosynthesis > DNA-dependent RNA polymerase (Pol) complexes > Pol I-V shared regulatory components > subunit 3 (2):
NRPB3, NRPE3B

RNA biosynthesis > DNA-dependent RNA polymerase (Pol) complexes > Pol I-V shared regulatory components > subunit 12 (2):
NRPB12, AT1G53690

RNA biosynthesis > DNA-dependent RNA polymerase (Pol) complexes > Pol I-V shared regulatory components > subunit 4 (1):
NRPB4

RNA biosynthesis > DNA-dependent RNA polymerase (Pol) complexes > Pol I-V shared regulatory components > subunit 5 (5):
RPB5E, RPB5C, NRPB5, NRPE5, RPB5D

RNA biosynthesis > DNA-dependent RNA polymerase (Pol) complexes > Pol I-V shared regulatory components > subunit 6 (2):
- NRPB6A (RNA polymerase Rpb6)
- NRPB6B (RNA polymerase Rpb6)

RNA biosynthesis > DNA-dependent RNA polymerase (Pol) complexes > Pol I-V shared regulatory components > subunit 7 (4):
NRPB7, NRPD7, NRPE7, AT4G14520

RNA biosynthesis > DNA-dependent RNA polymerase (Pol) complexes > Pol I-V shared regulatory components > subunit 8 (2):
- NRPB8A (RNA polymerase Rpb8)
- NRPB8B (RNA polymerase Rpb8)

RNA biosynthesis > DNA-dependent RNA polymerase (Pol) complexes > Pol I-V shared regulatory components > subunit 9 (2):
NRPB9A, NRPB9B

RNA biosynthesis > DNA-dependent RNA polymerase (Pol) complexes > Pol I-V shared regulatory components > subunit 10 (2):
- AT1G61700 (RNA polymerases N / 8 kDa subunit)
- NRPB10 (RNA polymerases N / 8 kDa subunit)

RNA biosynthesis > DNA-dependent RNA polymerase (Pol) complexes > Pol I-V shared regulatory components > subunit 11 (2):
- NRPB11 (DNA-directed RNA polymerase, RBP11-like protein)
- RPC14 (RNApolymerase 14 kDa subunit)
